MapMan bin: Cell wall organisation > pectin > rhamnogalacturonan I > modification and degradation > rhamnogalacturonan-I galactose oxidase (RUBY)
Species: Avicennia marina
Database: MapMan bin assignment (PLAZA 5.0)
Identifier: 21.3.2.2.1
Parent bin: Cell wall organisation > pectin > rhamnogalacturonan I > modification and degradation

Genes assigned to this bin (2):
- MSTRG.24260
- MSTRG.25222
